MapMan bin: Protein biosynthesis > ribosome biogenesis > large ribosomal subunit (LSU) > LSU proteome > component RPL13a
Species: Calamus simplicifolius
Database: MapMan bin assignment (PLAZA 5.0)
Identifier: 17.1.2.1.14
Parent bin: Protein biosynthesis > ribosome biogenesis > large ribosomal subunit (LSU) > LSU proteome

Genes assigned to this bin (5):
CALSI_Maker00027822, CALSI_Maker00001642, CALSI_Maker00016573, CALSI_Maker00012520, CALSI_Maker00042793
